Stom
Organism: Mus musculus (translated from human by orthology)
Evidence: text mining, prediction, high-throughput screens or automatic expansion of pathway diagrams; not curated as such by hand
Identifier: P54116
Protein name: Stomatin

Text-mined or predicted regulation:
- Prkca acts on Stom [NetworKIN; PMID 17570479]
- Transcription factors without a cited paper, each regulates transcription of Stom: Cebpa, Ctcf, E2f1, Egr1, Fos, Foxp1, Gata2, Hnf4a, Mitf, Spi1, Stat1, Tal1 [PAZAR, DoRothEA confidence D]; Ets1 [ARACNe-GTEx, PAZAR, DoRothEA confidence D]; Foxa1, Tfap2c [ENCODE-proximal, PAZAR, DoRothEA confidence D]; Foxa2, Gata1, Nr3c1 [ENCODE-proximal]; Myc [ARACNe-GTEx, RegNetwork, TRED, DoRothEA confidence D]